# protein > synthesis > ribosomal protein > eukaryotic > 60S subunit > L35A;protein > synthesis > ribosomal protein > eukaryotic > 60S subunit > L35A

Organism: Chlamydomonas reinhardtii
Source: MapMan bin assignment (MapMan 3, JGI v5.5)

Genes assigned to this bin (1):
- CHLRE_10g459250v5 (ribosomal protein L35a)

Parent bin: protein > synthesis > ribosomal protein > eukaryotic > 60S subunit > L35A;protein > synthesis > ribosomal protein > eukaryotic > 60S subunit
